L-proline biosynthesis in Nocardioides aurantiacus

Class: Amino-acid biosynthesis. Proteins placed by automatic annotation (unreviewed entries).

Sub-pathway: L-glutamate 5-semialdehyde from L-glutamate
Step 1 of 2: glutamate 5-kinase (EC 2.7.2.11). Genes: proB (EDD33_2511, A0A3N2CVR6)
  L-glutamate + ATP = L-glutamyl 5-phosphate + ADP [RHEA:14877]
Step 2 of 2: glutamate-5-semialdehyde dehydrogenase (EC 1.2.1.41). Genes: proA (EDD33_2509, A0A3N2CW45)
  L-glutamate 5-semialdehyde + phosphate + NADP(+) = L-glutamyl 5-phosphate + NADPH + H(+) [RHEA:19541]

Sub-pathway: L-proline from L-glutamate 5-semialdehyde
Step 1 of 1: pyrroline-5-carboxylate reductase (EC 1.5.1.2). Genes: proC (EDD33_0303, A0A3N2CPY6)
  L-proline + NAD(+) = (S)-1-pyrroline-5-carboxylate + NADH + 2 H(+) [RHEA:14105]
  L-proline + NADP(+) = (S)-1-pyrroline-5-carboxylate + NADPH + 2 H(+) [RHEA:14109]
